# RNA > regulation of transcription > heat-shock transcription factor family (HSF);stress

Organism: Chlamydomonas reinhardtii
Source: MapMan bin assignment (MapMan 3, JGI v5.5)

RNA > regulation of transcription > heat-shock transcription factor family (HSF);stress > abiotic (2):
- CHLRE_07g354500v5 (uncharacterized protein)
- CHLRE_09g387150v5 (uncharacterized protein)

Parent bin: RNA > regulation of transcription
Child terms with annotated genes: RNA > regulation of transcription > heat-shock transcription factor family (HSF);stress > abiotic (2)
